# Valine, leucine and isoleucine biosynthesis - Deinococcus maricopensis
KEGG pathway dmr00290
Organism: Deinococcus maricopensis (Prokaryotes > Bacteria > Deinococcota > Deinococcus)
The steps and any description are KEGG's general ones. This genome's genes are matched to them by orthology.
Class: Metabolism > Amino acid metabolism

Valine/isoleucine biosynthesis, pyruvate => valine / 2-oxobutanoate => isoleucine (module M00019, complete in this genome)
Step 1: Pyruvate => (S)-2-Acetolactate. (S)-2-Acetolactate + CO2 <=> 2 Pyruvate (R00226, EC 2.2.1.6). Catalysed by acetolactate synthase I/II/III large subunit: Deima_1514; acetolactate synthase I/III small subunit: Deima_1513.
Step 2: (S)-2-Acetolactate <=> 3-Hydroxy-3-methyl-2-oxobutanoic acid (R05071, EC 1.1.1.86). Catalysed by ketol-acid reductoisomerase: Deima_1512.
Step 3: 3-Hydroxy-3-methyl-2-oxobutanoic acid <=> (R)-2,3-Dihydroxy-3-methylbutanoate. (R)-2,3-Dihydroxy-3-methylbutanoate + NADP+ <=> 3-Hydroxy-3-methyl-2-oxobutanoic acid + NADPH + H+ (R04440, EC 1.1.1.86). Catalysed by ketol-acid reductoisomerase: Deima_1512.
  Alternative to steps 2-3: (S)-2-Acetolactate => (R)-2,3-Dihydroxy-3-methylbutanoate. (R)-2,3-Dihydroxy-3-methylbutanoate + NADP+ <=> (S)-2-Acetolactate + NADPH + H+ (R04439, EC 1.1.1.86). Catalysed by ketol-acid reductoisomerase: Deima_1512.
Step 4: (R)-2,3-Dihydroxy-3-methylbutanoate => 3-Methyl-2-oxobutanoic acid. (R)-2,3-Dihydroxy-3-methylbutanoate <=> 3-Methyl-2-oxobutanoic acid + H2O (R04441, EC 4.2.1.9). Catalysed by dihydroxy-acid dehydratase: Deima_1505.
Step 5: 3-Methyl-2-oxobutanoic acid => L-Valine. L-Valine + 2-Oxoglutarate <=> 3-Methyl-2-oxobutanoic acid + L-Glutamate (R01214, EC 2.6.1.42). Catalysed by branched-chain amino acid aminotransferase: Deima_0375.
Step 6: New starting compound: 2-Oxobutanoate => (S)-2-Aceto-2-hydroxybutanoate. Pyruvate + 2-Oxobutanoate <=> (S)-2-Aceto-2-hydroxybutanoate + CO2 (R08648, EC 2.2.1.6). Catalysed by acetolactate synthase I/II/III large subunit: Deima_1514; acetolactate synthase I/III small subunit: Deima_1513.
Step 7: (S)-2-Aceto-2-hydroxybutanoate <=> (R)-3-Hydroxy-3-methyl-2-oxopentanoate (R05069, EC 1.1.1.86). Catalysed by ketol-acid reductoisomerase: Deima_1512.
Step 8: (R)-3-Hydroxy-3-methyl-2-oxopentanoate <=> (R)-2,3-Dihydroxy-3-methylpentanoate. (R)-2,3-Dihydroxy-3-methylpentanoate + NADP+ <=> (R)-3-Hydroxy-3-methyl-2-oxopentanoate + NADPH + H+ (R05068, EC 1.1.1.86). Catalysed by ketol-acid reductoisomerase: Deima_1512.
Step 9: (R)-2,3-Dihydroxy-3-methylpentanoate => (S)-3-Methyl-2-oxopentanoic acid. (R)-2,3-Dihydroxy-3-methylpentanoate <=> (S)-3-Methyl-2-oxopentanoic acid + H2O (R05070, EC 4.2.1.9). Catalysed by dihydroxy-acid dehydratase: Deima_1505.
Step 10: (S)-3-Methyl-2-oxopentanoic acid => L-Isoleucine. L-Isoleucine + 2-Oxoglutarate <=> (S)-3-Methyl-2-oxopentanoic acid + L-Glutamate (R02199, EC 2.6.1.42). Catalysed by branched-chain amino acid aminotransferase: Deima_0375.

Leucine biosynthesis, 2-oxoisovalerate => 2-oxoisocaproate (module M00432, complete in this genome)
Step 1: 3-Methyl-2-oxobutanoic acid + Acetyl-CoA => alpha-Isopropylmalate. alpha-Isopropylmalate + CoA <=> Acetyl-CoA + 3-Methyl-2-oxobutanoic acid + H2O (R01213, EC 2.3.3.13). Catalysed by 2-isopropylmalate synthase: Deima_1510.
Step 2: alpha-Isopropylmalate <=> (2R,3S)-3-Isopropylmalate. alpha-Isopropylmalate <=> 2-Isopropylmaleate + H2O (R03968, EC 4.2.1.33). Catalysed by 3-isopropylmalate/(R)-2-methylmalate dehydratase large subunit: Deima_1518; 3-isopropylmalate/(R)-2-methylmalate dehydratase small subunit: Deima_1516. Then: (2R,3S)-3-Isopropylmalate <=> 2-Isopropylmaleate + H2O (R04001, EC 4.2.1.33). Catalysed by 3-isopropylmalate/(R)-2-methylmalate dehydratase large subunit: Deima_1518; 3-isopropylmalate/(R)-2-methylmalate dehydratase small subunit: Deima_1516.
Step 3: (2R,3S)-3-Isopropylmalate => 4-Methyl-2-oxopentanoate. (2R,3S)-3-Isopropylmalate + NAD+ <=> (2S)-2-Isopropyl-3-oxosuccinate + NADH + H+ (R04426, EC 1.1.1.85). Catalysed by 3-isopropylmalate dehydrogenase: Deima_1515. Then: 4-Methyl-2-oxopentanoate + CO2 <=> (2S)-2-Isopropyl-3-oxosuccinate (R01652). Non-enzymatic.

Isoleucine biosynthesis, pyruvate => 2-oxobutanoate (module M00535, partly present)
Step 1: Pyruvate => (R)-2-Methylmalate. Reaction R07399. No gene is listed for this step.
Step 2: (R)-2-Methylmalate => 2-Methylmaleate. (R)-2-Methylmalate <=> 2-Methylmaleate + H2O (R03896, EC 4.2.1.35). Catalysed by 3-isopropylmalate/(R)-2-methylmalate dehydratase large subunit: Deima_1518; 3-isopropylmalate/(R)-2-methylmalate dehydratase small subunit: Deima_1516.
Step 3: 2-Methylmaleate => D-erythro-3-Methylmalate. 2-Methylmaleate + H2O <=> D-erythro-3-Methylmalate (R03898, EC 4.2.1.35). Catalysed by 3-isopropylmalate/(R)-2-methylmalate dehydratase large subunit: Deima_1518; 3-isopropylmalate/(R)-2-methylmalate dehydratase small subunit: Deima_1516.
Step 4: D-erythro-3-Methylmalate => 2-Oxobutanoate. 2-Oxobutanoate + CO2 + NADH + H+ <=> D-erythro-3-Methylmalate + NAD+ (R00994, EC 1.1.1.85). Catalysed by 3-isopropylmalate dehydrogenase: Deima_1515.

Further reactions
  L-Threonine => 2-Oxobutanoate. L-Threonine <=> 2-Oxobutanoate + Ammonia (R00996, EC 4.3.1.19). Catalysed by threonine dehydratase: Deima_3102.
  3-Methyl-2-oxobutanoic acid => L-Valine. L-Valine + H2O + NAD+ <=> 3-Methyl-2-oxobutanoic acid + Ammonia + NADH + H+ (R01434, EC 1.4.1.9). Catalysed by leucine dehydrogenase: Deima_0460.
  (S)-3-Methyl-2-oxopentanoic acid => L-Isoleucine. L-Isoleucine + NAD+ + H2O <=> (S)-3-Methyl-2-oxopentanoic acid + Ammonia + NADH + H+ (R02196, EC 1.4.1.9). Catalysed by leucine dehydrogenase: Deima_0460.
  L-Leucine <=> 4-Methyl-2-oxopentanoate. L-Leucine + H2O + NAD+ <=> 4-Methyl-2-oxopentanoate + Ammonia + NADH + H+ (R01088, EC 1.4.1.9). Catalysed by leucine dehydrogenase: Deima_0460.
  L-Leucine <=> 4-Methyl-2-oxopentanoate. L-Leucine + 2-Oxoglutarate <=> 4-Methyl-2-oxopentanoate + L-Glutamate (R01090, EC 2.6.1.42). Catalysed by branched-chain amino acid aminotransferase: Deima_0375.

Modules complete in this genome
  Valine/isoleucine biosynthesis, pyruvate => valine / 2-oxobutanoate => isoleucine (M00019)
  Isoleucine biosynthesis, threonine => 2-oxobutanoate => isoleucine (M00570)
  Leucine biosynthesis, 2-oxoisovalerate => 2-oxoisocaproate (M00432)
